Transport, extracellular in Paeniclostridium sordellii W3026 (part 2 of 2)
Subsystem of AGORA2 Paeniclostridium sordellii W3026, a genome-scale metabolic model of Paeniclostridium sordellii W3026, version 2.01. It holds 148 reactions and 140 genes.
Reactions are grouped by the subsystem they have in other AGORA2 strains.

67. Glycyl-L-glutamate transport via ABC system
   ATP [cytoplasm] + Glycyl-L-glutamate [extracellular] + H2O [cytoplasm] -> ADP [cytoplasm] + Glycyl-L-glutamate [cytoplasm] + H+ [cytoplasm] + phosphate [cytoplasm]
   Genes: Paeniclostridium_sordellii_W3026__.RAST.CDS.2923 or Paeniclostridium_sordellii_W3026__.RAST.CDS.2905 or Paeniclostridium_sordellii_W3026__.RAST.CDS.438 or Paeniclostridium_sordellii_W3026__.RAST.CDS.2925 or Paeniclostridium_sordellii_W3026__.RAST.CDS.2903 or Paeniclostridium_sordellii_W3026__.RAST.CDS.2924 or Paeniclostridium_sordellii_W3026__.RAST.CDS.437 or Paeniclostridium_sordellii_W3026__.RAST.CDS.2904 or Paeniclostridium_sordellii_W3026__.RAST.CDS.1913 or Paeniclostridium_sordellii_W3026__.RAST.CDS.331 or Paeniclostridium_sordellii_W3026__.RAST.CDS.2900 or Paeniclostridium_sordellii_W3026__.RAST.CDS.1104 or Paeniclostridium_sordellii_W3026__.RAST.CDS.1907 or Paeniclostridium_sordellii_W3026__.RAST.CDS.2927 or Paeniclostridium_sordellii_W3026__.RAST.CDS.2899 or Paeniclostridium_sordellii_W3026__.RAST.CDS.1912 or Paeniclostridium_sordellii_W3026__.RAST.CDS.748

68. Transport of Glycylleucine by the Apical Pept1 Amino Acid Transporters
   Glycylleucine [extracellular] + H+ [extracellular] -> Glycylleucine [cytoplasm] + H+ [cytoplasm]
   Genes: Paeniclostridium_sordellii_W3026__.RAST.CDS.2923 or Paeniclostridium_sordellii_W3026__.RAST.CDS.2905 or Paeniclostridium_sordellii_W3026__.RAST.CDS.438 or Paeniclostridium_sordellii_W3026__.RAST.CDS.2903 or Paeniclostridium_sordellii_W3026__.RAST.CDS.2925 or Paeniclostridium_sordellii_W3026__.RAST.CDS.2924 or Paeniclostridium_sordellii_W3026__.RAST.CDS.437 or Paeniclostridium_sordellii_W3026__.RAST.CDS.2904 or Paeniclostridium_sordellii_W3026__.RAST.CDS.1907 or Paeniclostridium_sordellii_W3026__.RAST.CDS.2927 or Paeniclostridium_sordellii_W3026__.RAST.CDS.2899 or Paeniclostridium_sordellii_W3026__.RAST.CDS.1912 or Paeniclostridium_sordellii_W3026__.RAST.CDS.748 or Paeniclostridium_sordellii_W3026__.RAST.CDS.1913 or Paeniclostridium_sordellii_W3026__.RAST.CDS.331 or Paeniclostridium_sordellii_W3026__.RAST.CDS.1104 or Paeniclostridium_sordellii_W3026__.RAST.CDS.2900

69. Glycyl-L-methionine transport via ABC system
   ATP [cytoplasm] + Glycyl-L-methionine [extracellular] + H2O [cytoplasm] -> ADP [cytoplasm] + Glycyl-L-methionine [cytoplasm] + H+ [cytoplasm] + phosphate [cytoplasm]
   Genes: Paeniclostridium_sordellii_W3026__.RAST.CDS.2923 or Paeniclostridium_sordellii_W3026__.RAST.CDS.2905 or Paeniclostridium_sordellii_W3026__.RAST.CDS.438 or Paeniclostridium_sordellii_W3026__.RAST.CDS.2903 or Paeniclostridium_sordellii_W3026__.RAST.CDS.2925 or Paeniclostridium_sordellii_W3026__.RAST.CDS.2904 or Paeniclostridium_sordellii_W3026__.RAST.CDS.2924 or Paeniclostridium_sordellii_W3026__.RAST.CDS.437 or Paeniclostridium_sordellii_W3026__.RAST.CDS.748 or Paeniclostridium_sordellii_W3026__.RAST.CDS.1912 or Paeniclostridium_sordellii_W3026__.RAST.CDS.2899 or Paeniclostridium_sordellii_W3026__.RAST.CDS.2927 or Paeniclostridium_sordellii_W3026__.RAST.CDS.1907 or Paeniclostridium_sordellii_W3026__.RAST.CDS.331 or Paeniclostridium_sordellii_W3026__.RAST.CDS.1104 or Paeniclostridium_sordellii_W3026__.RAST.CDS.2900 or Paeniclostridium_sordellii_W3026__.RAST.CDS.1913

70. Glycyl-L-phenylalanine transport via ABC system
   ATP [cytoplasm] + Glycylphenylalanine [extracellular] + H2O [cytoplasm] -> ADP [cytoplasm] + Glycylphenylalanine [cytoplasm] + H+ [cytoplasm] + phosphate [cytoplasm]
   Genes: Paeniclostridium_sordellii_W3026__.RAST.CDS.2923 or Paeniclostridium_sordellii_W3026__.RAST.CDS.2905 or Paeniclostridium_sordellii_W3026__.RAST.CDS.438 or Paeniclostridium_sordellii_W3026__.RAST.CDS.2925 or Paeniclostridium_sordellii_W3026__.RAST.CDS.2903 or Paeniclostridium_sordellii_W3026__.RAST.CDS.2924 or Paeniclostridium_sordellii_W3026__.RAST.CDS.437 or Paeniclostridium_sordellii_W3026__.RAST.CDS.2904 or Paeniclostridium_sordellii_W3026__.RAST.CDS.748 or Paeniclostridium_sordellii_W3026__.RAST.CDS.2927 or Paeniclostridium_sordellii_W3026__.RAST.CDS.1907 or Paeniclostridium_sordellii_W3026__.RAST.CDS.1912 or Paeniclostridium_sordellii_W3026__.RAST.CDS.2899 or Paeniclostridium_sordellii_W3026__.RAST.CDS.1913 or Paeniclostridium_sordellii_W3026__.RAST.CDS.2900 or Paeniclostridium_sordellii_W3026__.RAST.CDS.331 or Paeniclostridium_sordellii_W3026__.RAST.CDS.1104

71. Glycyl-L-proline transport via ABC system
   ATP [cytoplasm] + Glycylproline [extracellular] + H2O [cytoplasm] -> ADP [cytoplasm] + Glycylproline [cytoplasm] + H+ [cytoplasm] + phosphate [cytoplasm]
   Genes: Paeniclostridium_sordellii_W3026__.RAST.CDS.2905 or Paeniclostridium_sordellii_W3026__.RAST.CDS.2923 or Paeniclostridium_sordellii_W3026__.RAST.CDS.438 or Paeniclostridium_sordellii_W3026__.RAST.CDS.2925 or Paeniclostridium_sordellii_W3026__.RAST.CDS.2903 or Paeniclostridium_sordellii_W3026__.RAST.CDS.437 or Paeniclostridium_sordellii_W3026__.RAST.CDS.2924 or Paeniclostridium_sordellii_W3026__.RAST.CDS.2904 or Paeniclostridium_sordellii_W3026__.RAST.CDS.748 or Paeniclostridium_sordellii_W3026__.RAST.CDS.2899 or Paeniclostridium_sordellii_W3026__.RAST.CDS.1912 or Paeniclostridium_sordellii_W3026__.RAST.CDS.1907 or Paeniclostridium_sordellii_W3026__.RAST.CDS.2927 or Paeniclostridium_sordellii_W3026__.RAST.CDS.331 or Paeniclostridium_sordellii_W3026__.RAST.CDS.1104 or Paeniclostridium_sordellii_W3026__.RAST.CDS.2900 or Paeniclostridium_sordellii_W3026__.RAST.CDS.1913

72. Glycyl-L-tyrosine transport via ABC system
   ATP [cytoplasm] + Glycyl-L-tyrosine [extracellular] + H2O [cytoplasm] -> ADP [cytoplasm] + Glycyl-L-tyrosine [cytoplasm] + H+ [cytoplasm] + phosphate [cytoplasm]
   Genes: Paeniclostridium_sordellii_W3026__.RAST.CDS.2905 or Paeniclostridium_sordellii_W3026__.RAST.CDS.2923 or Paeniclostridium_sordellii_W3026__.RAST.CDS.438 or Paeniclostridium_sordellii_W3026__.RAST.CDS.2925 or Paeniclostridium_sordellii_W3026__.RAST.CDS.2903 or Paeniclostridium_sordellii_W3026__.RAST.CDS.2904 or Paeniclostridium_sordellii_W3026__.RAST.CDS.437 or Paeniclostridium_sordellii_W3026__.RAST.CDS.2924 or Paeniclostridium_sordellii_W3026__.RAST.CDS.2900 or Paeniclostridium_sordellii_W3026__.RAST.CDS.331 or Paeniclostridium_sordellii_W3026__.RAST.CDS.1104 or Paeniclostridium_sordellii_W3026__.RAST.CDS.1913 or Paeniclostridium_sordellii_W3026__.RAST.CDS.748 or Paeniclostridium_sordellii_W3026__.RAST.CDS.2899 or Paeniclostridium_sordellii_W3026__.RAST.CDS.1912 or Paeniclostridium_sordellii_W3026__.RAST.CDS.1907 or Paeniclostridium_sordellii_W3026__.RAST.CDS.2927

73. glycine reversible transport via sodium symport
   Glycine [extracellular] + Sodium [extracellular] <-> Glycine [cytoplasm] + Sodium [cytoplasm]
   Genes: Paeniclostridium_sordellii_W3026__.RAST.CDS.832 or Paeniclostridium_sordellii_W3026__.RAST.CDS.1997

74. H2O Transport via Diffusion
   H2O [extracellular] <-> H2O [cytoplasm]

75. hydrogen transport
   Hydrogen [cytoplasm] <-> Hydrogen [extracellular]

76. Heme transport via ABC system, EC 3.6.3.41
   ATP [cytoplasm] + H2O [cytoplasm] + Protoheme [extracellular] -> ADP [cytoplasm] + H+ [cytoplasm] + Protoheme [cytoplasm] + phosphate [cytoplasm]

77. hexanesulfonate transport via ABC system
   ATP [cytoplasm] + H2O [cytoplasm] + hexanesulfonate [extracellular] -> ADP [cytoplasm] + H+ [cytoplasm] + hexanesulfonate [cytoplasm] + phosphate [cytoplasm]
   Genes: (Paeniclostridium_sordellii_W3026__.RAST.CDS.2336 or Paeniclostridium_sordellii_W3026__.RAST.CDS.512) and Paeniclostridium_sordellii_W3026__.RAST.CDS.510 and (Paeniclostridium_sordellii_W3026__.RAST.CDS.1140 or Paeniclostridium_sordellii_W3026__.RAST.CDS.511)

78. Mercury (Hg+2) ABC transporter
   ATP [cytoplasm] + H2O [cytoplasm] + Hg2+ [cytoplasm] -> ADP [cytoplasm] + H+ [cytoplasm] + Hg2+ [extracellular] + phosphate [cytoplasm]
   Genes: Paeniclostridium_sordellii_W3026__.RAST.CDS.43 or Paeniclostridium_sordellii_W3026__.RAST.CDS.3406 or Paeniclostridium_sordellii_W3026__.RAST.CDS.566 or Paeniclostridium_sordellii_W3026__.RAST.CDS.3313

79. L-histidine reversible transport via proton symport
   H+ [extracellular] + L-histidine [extracellular] <-> H+ [cytoplasm] + L-histidine [cytoplasm]

80. Hypoxanthine transport irreversible
   Hypoxanthine [extracellular] -> Hypoxanthine [cytoplasm]
   Genes: Paeniclostridium_sordellii_W3026__.RAST.CDS.3460 or Paeniclostridium_sordellii_W3026__.RAST.CDS.3010 or Paeniclostridium_sordellii_W3026__.RAST.CDS.3457

81. L-isoleucine reversible transport via proton symport
   H+ [extracellular] + L-isoleucine [extracellular] <-> H+ [cytoplasm] + L-isoleucine [cytoplasm]
   Genes: Paeniclostridium_sordellii_W3026__.RAST.CDS.370 or Paeniclostridium_sordellii_W3026__.RAST.CDS.2408 or Paeniclostridium_sordellii_W3026__.RAST.CDS.2317 or Paeniclostridium_sordellii_W3026__.RAST.CDS.1888

82. Indole transport via proton symport, reversible
   H+ [extracellular] + Indole [extracellular] <-> H+ [cytoplasm] + Indole [cytoplasm]

83. Inosine Transport in via Proton Symport, Reversible
   H+ [extracellular] + Inosine [extracellular] <-> H+ [cytoplasm] + Inosine [cytoplasm]
   Genes: Paeniclostridium_sordellii_W3026__.RAST.CDS.789 or Paeniclostridium_sordellii_W3026__.RAST.CDS.777

84. isethionate transport via ABC system
   ATP [cytoplasm] + H2O [cytoplasm] + Isethionic acid [extracellular] -> ADP [cytoplasm] + H+ [cytoplasm] + Isethionic acid [cytoplasm] + phosphate [cytoplasm]
   Genes: (Paeniclostridium_sordellii_W3026__.RAST.CDS.2336 or Paeniclostridium_sordellii_W3026__.RAST.CDS.512) and Paeniclostridium_sordellii_W3026__.RAST.CDS.510 and (Paeniclostridium_sordellii_W3026__.RAST.CDS.1140 or Paeniclostridium_sordellii_W3026__.RAST.CDS.511)

85. Isobutyrate transport via proton symport
   H+ [extracellular] + Isobutyrate, 2-Methylpropanoate [extracellular] <-> H+ [cytoplasm] + Isobutyrate, 2-Methylpropanoate [cytoplasm]

86. Isocaproate transport via proton symport
   H+ [extracellular] + Isocaproate [extracellular] <-> H+ [cytoplasm] + Isocaproate [cytoplasm]

87. Isovalerate transport via proton symport
   H+ [extracellular] + Isovalerate, 3-Methylbutanoate [extracellular] <-> H+ [cytoplasm] + Isovalerate, 3-Methylbutanoate [cytoplasm]

88. L-cysteate transport via ABC system
   L-cysteate(1-) [extracellular] + ATP [cytoplasm] + H2O [cytoplasm] -> L-cysteate(1-) [cytoplasm] + ADP [cytoplasm] + H+ [cytoplasm] + phosphate [cytoplasm]
   Genes: (Paeniclostridium_sordellii_W3026__.RAST.CDS.511 or Paeniclostridium_sordellii_W3026__.RAST.CDS.1140) and (Paeniclostridium_sordellii_W3026__.RAST.CDS.512 or Paeniclostridium_sordellii_W3026__.RAST.CDS.2336) and Paeniclostridium_sordellii_W3026__.RAST.CDS.510

89. L-leucine reversible transport via proton symport
   H+ [extracellular] + L-leucine [extracellular] <-> H+ [cytoplasm] + L-leucine [cytoplasm]
   Genes: Paeniclostridium_sordellii_W3026__.RAST.CDS.370 or Paeniclostridium_sordellii_W3026__.RAST.CDS.2317 or Paeniclostridium_sordellii_W3026__.RAST.CDS.2408 or Paeniclostridium_sordellii_W3026__.RAST.CDS.1888

90. L-lysine reversible transport via proton symport
   H+ [extracellular] + L-lysine [extracellular] <-> H+ [cytoplasm] + L-lysine [cytoplasm]
   Genes: Paeniclostridium_sordellii_W3026__.RAST.CDS.2736

91. maltose transport via PEP:Pyr PTS
   Maltose [extracellular] + Phosphoenolpyruvate [cytoplasm] -> Maltose 6-phosphate [cytoplasm] + Pyruvate [cytoplasm]
   Genes: unknown gene and (Paeniclostridium_sordellii_W3026__.RAST.CDS.1589 or Paeniclostridium_sordellii_W3026__.RAST.CDS.3237) and Paeniclostridium_sordellii_W3026__.RAST.CDS.2134 and (Paeniclostridium_sordellii_W3026__.RAST.CDS.1589 or Paeniclostridium_sordellii_W3026__.RAST.CDS.3237)

92. D-mannose transport via PEP:Pyr PTS
   D-Mannose [extracellular] + Phosphoenolpyruvate [cytoplasm] -> D-Mannose 6-phosphate [cytoplasm] + Pyruvate [cytoplasm]
   Genes: Paeniclostridium_sordellii_W3026__.RAST.CDS.2142 and Paeniclostridium_sordellii_W3026__.RAST.CDS.2134 and unknown genes

93. L-methionyl-L-alanine transport via ABC system
   ATP [cytoplasm] + H2O [cytoplasm] + L-methionyl-L-alanine [extracellular] -> ADP [cytoplasm] + H+ [cytoplasm] + L-methionyl-L-alanine [cytoplasm] + phosphate [cytoplasm]
   Genes: Paeniclostridium_sordellii_W3026__.RAST.CDS.438 or Paeniclostridium_sordellii_W3026__.RAST.CDS.2923 or Paeniclostridium_sordellii_W3026__.RAST.CDS.2905 or Paeniclostridium_sordellii_W3026__.RAST.CDS.2925 or Paeniclostridium_sordellii_W3026__.RAST.CDS.2903 or Paeniclostridium_sordellii_W3026__.RAST.CDS.2924 or Paeniclostridium_sordellii_W3026__.RAST.CDS.437 or Paeniclostridium_sordellii_W3026__.RAST.CDS.2904 or Paeniclostridium_sordellii_W3026__.RAST.CDS.2900 or Paeniclostridium_sordellii_W3026__.RAST.CDS.331 or Paeniclostridium_sordellii_W3026__.RAST.CDS.1104 or Paeniclostridium_sordellii_W3026__.RAST.CDS.1913 or Paeniclostridium_sordellii_W3026__.RAST.CDS.748 or Paeniclostridium_sordellii_W3026__.RAST.CDS.1912 or Paeniclostridium_sordellii_W3026__.RAST.CDS.2899 or Paeniclostridium_sordellii_W3026__.RAST.CDS.2927 or Paeniclostridium_sordellii_W3026__.RAST.CDS.1907

94. L-methionine reversible transport via proton symport
   H+ [extracellular] + L-methionine [extracellular] <-> H+ [cytoplasm] + L-methionine [cytoplasm]

95. Menaquinone secretion (menaquinone 7)
   Menaquinone 7 [extracellular] -> Menaquinone 7 [cytoplasm]

96. mannitol transport via PEP:Pyr PTS
   D-Mannitol [extracellular] + Phosphoenolpyruvate [cytoplasm] -> D-Mannitol 1-phosphate [cytoplasm] + Pyruvate [cytoplasm]
   Genes: unknown genes and Paeniclostridium_sordellii_W3026__.RAST.CDS.2134 and unknown gene

97. manganese transport in via proton symport
   H+ [extracellular] + Mn2+ [extracellular] -> H+ [cytoplasm] + Mn2+ [cytoplasm]

98. MOPS transport via ABC system
   ATP [cytoplasm] + H2O [cytoplasm] + 3-(n-Morpholino)Propanesulfonic Acid [extracellular] -> ADP [cytoplasm] + H+ [cytoplasm] + 3-(n-Morpholino)Propanesulfonic Acid [cytoplasm] + phosphate [cytoplasm]
   Genes: (Paeniclostridium_sordellii_W3026__.RAST.CDS.1140 or Paeniclostridium_sordellii_W3026__.RAST.CDS.511) and Paeniclostridium_sordellii_W3026__.RAST.CDS.510 and (Paeniclostridium_sordellii_W3026__.RAST.CDS.2336 or Paeniclostridium_sordellii_W3026__.RAST.CDS.512)

99. methanesulfonate transport via ABC system (periplasm)
   ATP [cytoplasm] + H2O [cytoplasm] + methanesulfonate [extracellular] -> ADP [cytoplasm] + H+ [cytoplasm] + methanesulfonate [cytoplasm] + phosphate [cytoplasm]
   Genes: Paeniclostridium_sordellii_W3026__.RAST.CDS.510 and (Paeniclostridium_sordellii_W3026__.RAST.CDS.2336 or Paeniclostridium_sordellii_W3026__.RAST.CDS.512) and (Paeniclostridium_sordellii_W3026__.RAST.CDS.511 or Paeniclostridium_sordellii_W3026__.RAST.CDS.1140)

100. Nicotinic acid transport by proton symport reversible
   H+ [cytoplasm] + Nicotinate [cytoplasm] <-> H+ [extracellular] + Nicotinate [extracellular]

101. Sodium Proton Antiporter (H:Na Is 1:1)
   H+ [extracellular] + Sodium [cytoplasm] <-> H+ [cytoplasm] + Sodium [extracellular]
   Genes: Paeniclostridium_sordellii_W3026__.RAST.CDS.569 or (unknown gene and (Paeniclostridium_sordellii_W3026__.RAST.CDS.1517 or Paeniclostridium_sordellii_W3026__.RAST.CDS.1655 or Paeniclostridium_sordellii_W3026__.RAST.CDS.627))

102. Transport of Ammonium ion, EC 3.2.1.18
   Ammonium [extracellular] <-> Ammonium [cytoplasm]

103. O2 transport in via diffusion
   O2 [extracellular] -> O2 [cytoplasm]

104. Octadecanoate transport via proton symport
   H+ [extracellular] + octadecanoate (n-C18:0) [extracellular] -> H+ [cytoplasm] + octadecanoate (n-C18:0) [cytoplasm]

105. phenylacetate transport in via proton symporter
   H+ [extracellular] + phenylacetate [extracellular] <-> H+ [cytoplasm] + phenylacetate [cytoplasm]

106. Lead (Pb+2) ABC transporter
   ATP [cytoplasm] + H2O [cytoplasm] + Lead [cytoplasm] -> ADP [cytoplasm] + H+ [cytoplasm] + Lead [extracellular] + phosphate [cytoplasm]
   Genes: Paeniclostridium_sordellii_W3026__.RAST.CDS.3406 or Paeniclostridium_sordellii_W3026__.RAST.CDS.566 or Paeniclostridium_sordellii_W3026__.RAST.CDS.43 or Paeniclostridium_sordellii_W3026__.RAST.CDS.3313

107. L-phenylalanine reversible transport via proton symport
   H+ [extracellular] + L-phenylalanine [extracellular] <-> H+ [cytoplasm] + L-phenylalanine [cytoplasm]

108. Phenylpyruvate transport in via proton symport reversible
   H+ [extracellular] + keto-phenylpyruvate [extracellular] <-> H+ [cytoplasm] + keto-phenylpyruvate [cytoplasm]

109. phosphate transport via ABC system, EC 3.6.3.27
   ATP [cytoplasm] + H2O [cytoplasm] + phosphate [extracellular] -> ADP [cytoplasm] + H+ [cytoplasm] + 2 phosphate [cytoplasm]
   Genes: (Paeniclostridium_sordellii_W3026__.RAST.CDS.2626 or Paeniclostridium_sordellii_W3026__.RAST.CDS.2846) and Paeniclostridium_sordellii_W3026__.RAST.CDS.2845 and Paeniclostridium_sordellii_W3026__.RAST.CDS.2844 and Paeniclostridium_sordellii_W3026__.RAST.CDS.2843

110. PIt7ir
   3 Sodium [extracellular] + phosphate [extracellular] -> 3 Sodium [cytoplasm] + phosphate [cytoplasm]
   Genes: Paeniclostridium_sordellii_W3026__.RAST.CDS.1525 or Paeniclostridium_sordellii_W3026__.RAST.CDS.2922 or Paeniclostridium_sordellii_W3026__.RAST.CDS.2857 or Paeniclostridium_sordellii_W3026__.RAST.CDS.2010

111. Pantothenate sodium symporter
   Sodium [extracellular] + (R)-Pantothenate [extracellular] -> Sodium [cytoplasm] + (R)-Pantothenate [cytoplasm]
   Genes: Paeniclostridium_sordellii_W3026__.RAST.CDS.984

112. Propionate transport via proton symport reversible
   H+ [cytoplasm] + Propionate [cytoplasm] <-> H+ [extracellular] + Propionate [extracellular]

113. L-proline transport via ABC system
   ATP [cytoplasm] + H2O [cytoplasm] + L-proline [extracellular] -> ADP [cytoplasm] + H+ [cytoplasm] + phosphate [cytoplasm] + L-proline [cytoplasm]
   Genes: Paeniclostridium_sordellii_W3026__.RAST.CDS.2579

114. L-Proline Reversible Transport via Proton Symport
   H+ [extracellular] + L-proline [extracellular] <-> H+ [cytoplasm] + L-proline [cytoplasm]

115. Putrescine-ABC transport, EC 3.6.3.31
   ATP [cytoplasm] + H2O [cytoplasm] + Putrescine [extracellular] -> ADP [cytoplasm] + H+ [cytoplasm] + phosphate [cytoplasm] + Putrescine [cytoplasm]
   Genes: (Paeniclostridium_sordellii_W3026__.RAST.CDS.1124 or Paeniclostridium_sordellii_W3026__.RAST.CDS.246) and Paeniclostridium_sordellii_W3026__.RAST.CDS.1122 and unknown gene and Paeniclostridium_sordellii_W3026__.RAST.CDS.1123 and unknown gene and (Paeniclostridium_sordellii_W3026__.RAST.CDS.2580 or Paeniclostridium_sordellii_W3026__.RAST.CDS.1121) and unknown gene

116. riboflavin transport in via proton symport reversible
   H+ [extracellular] + Riboflavin [extracellular] <-> H+ [cytoplasm] + Riboflavin [cytoplasm]
   Genes: Paeniclostridium_sordellii_W3026__.RAST.CDS.3497

117. salicin transport via PEP:Pyr PTS
   Phosphoenolpyruvate [cytoplasm] + Salicin [extracellular] -> Pyruvate [cytoplasm] + Salicin 6-phosphate [cytoplasm]
   Genes: unknown genes and Paeniclostridium_sordellii_W3026__.RAST.CDS.2134 and unknown genes

118. D sorbitol transport via PEPPyr PTS
   Phosphoenolpyruvate [cytoplasm] + D-glucitol [extracellular] -> Pyruvate [cytoplasm] + D-Sorbitol 6-phosphate [cytoplasm]
   Genes: unknown genes and Paeniclostridium_sordellii_W3026__.RAST.CDS.2134 and unknown gene

119. L-serine reversible transport via proton symport
   H+ [extracellular] + L-serine [extracellular] <-> H+ [cytoplasm] + L-serine [cytoplasm]

120. Siroheme transport via ABC system
   ATP [cytoplasm] + H2O [cytoplasm] + Siroheme [extracellular] -> ADP [cytoplasm] + H+ [cytoplasm] + phosphate [cytoplasm] + Siroheme [cytoplasm]

121. sulfate transport in via proton symport
   H+ [extracellular] + sulfate [extracellular] <-> H+ [cytoplasm] + sulfate [cytoplasm]
   Genes: Paeniclostridium_sordellii_W3026__.RAST.CDS.3030

122. spermidine transport via ABC system, EC 3.6.3.31
   ATP [cytoplasm] + H2O [cytoplasm] + Spermidine [extracellular] -> ADP [cytoplasm] + H+ [cytoplasm] + phosphate [cytoplasm] + Spermidine [cytoplasm]
   Genes: (Paeniclostridium_sordellii_W3026__.RAST.CDS.1121 or Paeniclostridium_sordellii_W3026__.RAST.CDS.2580) and unknown genes and (Paeniclostridium_sordellii_W3026__.RAST.CDS.1124 or Paeniclostridium_sordellii_W3026__.RAST.CDS.246) and Paeniclostridium_sordellii_W3026__.RAST.CDS.1122 and Paeniclostridium_sordellii_W3026__.RAST.CDS.1123 and unknown gene

123. succinate transport via proton symport
   H+ [extracellular] + Succinate [extracellular] <-> H+ [cytoplasm] + Succinate [cytoplasm]

124. sucrose transport via PEP:Pyr PTS, EC 2.7.1.69
   Phosphoenolpyruvate [cytoplasm] + Sucrose [extracellular] -> Pyruvate [cytoplasm] + Sucrose 6-phosphate [cytoplasm]
   Genes: unknown gene and Paeniclostridium_sordellii_W3026__.RAST.CDS.2134 and unknown genes

125. sulfoacetate transport via ABC system
   ATP [cytoplasm] + H2O [cytoplasm] + sulfoacetate [extracellular] -> ADP [cytoplasm] + H+ [cytoplasm] + phosphate [cytoplasm] + sulfoacetate [cytoplasm]
   Genes: Paeniclostridium_sordellii_W3026__.RAST.CDS.510 and (Paeniclostridium_sordellii_W3026__.RAST.CDS.512 or Paeniclostridium_sordellii_W3026__.RAST.CDS.2336) and (Paeniclostridium_sordellii_W3026__.RAST.CDS.1140 or Paeniclostridium_sordellii_W3026__.RAST.CDS.511)

126. taurine transport via ABC system, EC 3.6.3.36
   ATP [cytoplasm] + H2O [cytoplasm] + Taurine [extracellular] -> ADP [cytoplasm] + H+ [cytoplasm] + phosphate [cytoplasm] + Taurine [cytoplasm]
   Genes: (Paeniclostridium_sordellii_W3026__.RAST.CDS.1140 or Paeniclostridium_sordellii_W3026__.RAST.CDS.511) and Paeniclostridium_sordellii_W3026__.RAST.CDS.510 and (Paeniclostridium_sordellii_W3026__.RAST.CDS.512 or Paeniclostridium_sordellii_W3026__.RAST.CDS.2336)

127. Thymidine Transport in via Proton Symport Reversible
   H+ [extracellular] + Thymidine [extracellular] <-> H+ [cytoplasm] + Thymidine [cytoplasm]
   Genes: Paeniclostridium_sordellii_W3026__.RAST.CDS.789 or Paeniclostridium_sordellii_W3026__.RAST.CDS.777

128. thiamine transport via ABC system
   ATP [cytoplasm] + H2O [cytoplasm] + Thiamin [extracellular] -> ADP [cytoplasm] + H+ [cytoplasm] + phosphate [cytoplasm] + Thiamin [cytoplasm]

129. L-threonine reversible transport via proton symport
   H+ [extracellular] + L-threonine [extracellular] <-> H+ [cytoplasm] + L-threonine [cytoplasm]

130. trehalose transport via PEP:Pyr PTS, EC 2.7.1.69
   Phosphoenolpyruvate [cytoplasm] + Trehalose [extracellular] -> Pyruvate [cytoplasm] + alpha,alpha-Trehalose 6-phosphate [cytoplasm]
   Genes: unknown genes and Paeniclostridium_sordellii_W3026__.RAST.CDS.2134 and unknown gene

131. L-tryptophan reversible transport via proton symport
   H+ [extracellular] + L-tryptophan [extracellular] <-> H+ [cytoplasm] + L-tryptophan [cytoplasm]
   Genes: Paeniclostridium_sordellii_W3026__.RAST.CDS.1640

132. L-tyrosine reversible transport via proton symport
   H+ [extracellular] + L-tyrosine [extracellular] <-> H+ [cytoplasm] + L-tyrosine [cytoplasm]

133. uracil transport in via proton symport
   H+ [extracellular] + uracil [extracellular] -> H+ [cytoplasm] + uracil [cytoplasm]
   Genes: Paeniclostridium_sordellii_W3026__.RAST.CDS.2214

134. Urea Transport via Facilitate Diffusion
   Urea [extracellular] <-> Urea [cytoplasm]
   Genes: Paeniclostridium_sordellii_W3026__.RAST.CDS.550

135. Uridine Transport in via Proton Symport Reversible
   H+ [extracellular] + Uridine [extracellular] <-> H+ [cytoplasm] + Uridine [cytoplasm]
   Genes: Paeniclostridium_sordellii_W3026__.RAST.CDS.789 or Paeniclostridium_sordellii_W3026__.RAST.CDS.777

136. L-valine reversible transport via proton symport
   H+ [extracellular] + L-valine [extracellular] <-> H+ [cytoplasm] + L-valine [cytoplasm]
   Genes: Paeniclostridium_sordellii_W3026__.RAST.CDS.1888 or Paeniclostridium_sordellii_W3026__.RAST.CDS.370 or Paeniclostridium_sordellii_W3026__.RAST.CDS.2408 or Paeniclostridium_sordellii_W3026__.RAST.CDS.2317

137. zinc transport via ABC system, EC 3.6.3.5
   ATP [cytoplasm] + H2O [cytoplasm] + Zinc [extracellular] -> ADP [cytoplasm] + H+ [cytoplasm] + phosphate [cytoplasm] + Zinc [cytoplasm]
   Genes: Paeniclostridium_sordellii_W3026__.RAST.CDS.2772 and Paeniclostridium_sordellii_W3026__.RAST.CDS.2773 and Paeniclostridium_sordellii_W3026__.RAST.CDS.2774

138. Major Facilitator (Mfs) Tcdb:2.A.18.6.3
   L-glutamate [extracellular] + Sodium [extracellular] -> L-glutamate [cytoplasm] + Sodium [cytoplasm]
   Genes: Paeniclostridium_sordellii_W3026__.RAST.CDS.439 or Paeniclostridium_sordellii_W3026__.RAST.CDS.1901 or Paeniclostridium_sordellii_W3026__.RAST.CDS.835 or Paeniclostridium_sordellii_W3026__.RAST.CDS.814 or Paeniclostridium_sordellii_W3026__.RAST.CDS.2560 or Paeniclostridium_sordellii_W3026__.RAST.CDS.1060

139. Major Facilitator(MFS) TCDB:2.A.1.14.6
   Chloride [extracellular] <-> Chloride [cytoplasm]
   Genes: Paeniclostridium_sordellii_W3026__.RAST.CDS.293 or Paeniclostridium_sordellii_W3026__.RAST.CDS.2019

140. Copper transport via ABC system, EC 3.6.3.4
   ATP [cytoplasm] + Cu2+ [extracellular] + H2O [cytoplasm] -> ADP [cytoplasm] + Cu2+ [cytoplasm] + H+ [cytoplasm] + phosphate [cytoplasm]
   Genes: Paeniclostridium_sordellii_W3026__.RAST.CDS.3313 or Paeniclostridium_sordellii_W3026__.RAST.CDS.43 or Paeniclostridium_sordellii_W3026__.RAST.CDS.3406 or Paeniclostridium_sordellii_W3026__.RAST.CDS.566

141. Copper export via ATPase, EC 3.6.3, 3.6.3.4
   ATP [cytoplasm] + Cu2+ [cytoplasm] + H2O [cytoplasm] -> ADP [cytoplasm] + Cu2+ [extracellular] + H+ [cytoplasm] + phosphate [cytoplasm]
   Genes: Paeniclostridium_sordellii_W3026__.RAST.CDS.3313 or Paeniclostridium_sordellii_W3026__.RAST.CDS.43 or Paeniclostridium_sordellii_W3026__.RAST.CDS.3406 or Paeniclostridium_sordellii_W3026__.RAST.CDS.566

142. H+/K+ Gastric/Non-Gastric P-ATPase And ABC ATPase, EC 3.6.3.10, 3.6.3.12
   ATP [cytoplasm] + H2O [cytoplasm] + potassium [extracellular] -> ADP [cytoplasm] + H+ [extracellular] + potassium [cytoplasm] + phosphate [cytoplasm]
   Genes: Paeniclostridium_sordellii_W3026__.RAST.CDS.1862 or Paeniclostridium_sordellii_W3026__.RAST.CDS.1863 or Paeniclostridium_sordellii_W3026__.RAST.CDS.1861

143. potassium transport via uniport reversible (facilitated diffusion)
   potassium [extracellular] <-> potassium [cytoplasm]

144. potassium proton antiporter irreversible
   H+ [extracellular] + potassium [cytoplasm] -> H+ [cytoplasm] + potassium [extracellular]
   Genes: Paeniclostridium_sordellii_W3026__.RAST.CDS.3207 or Paeniclostridium_sordellii_W3026__.RAST.CDS.3206

145. magnesium transport via ABC system, EC 3.6.3.2
   ATP [cytoplasm] + H2O [cytoplasm] + magnesium [extracellular] -> ADP [cytoplasm] + H+ [cytoplasm] + magnesium [cytoplasm] + phosphate [cytoplasm]

146. magnesium transport in/out via permease (no H+)
   magnesium [cytoplasm] <-> magnesium [extracellular]
   Genes: Paeniclostridium_sordellii_W3026__.RAST.CDS.603

147. D-ribose transport out via ABC system
   ATP [cytoplasm] + H2O [cytoplasm] + D-ribose [cytoplasm] -> ADP [cytoplasm] + H+ [cytoplasm] + phosphate [cytoplasm] + D-ribose [extracellular]
   Genes: (Paeniclostridium_sordellii_W3026__.RAST.CDS.399 or Paeniclostridium_sordellii_W3026__.RAST.CDS.721) and (Paeniclostridium_sordellii_W3026__.RAST.CDS.720 or Paeniclostridium_sordellii_W3026__.RAST.CDS.469) and (Paeniclostridium_sordellii_W3026__.RAST.CDS.470 or Paeniclostridium_sordellii_W3026__.RAST.CDS.719) and Paeniclostridium_sordellii_W3026__.RAST.CDS.718

148. D-ribose transport via ABC system, EC 3.6.3.17
   ATP [cytoplasm] + H2O [cytoplasm] + D-ribose [extracellular] -> ADP [cytoplasm] + H+ [cytoplasm] + phosphate [cytoplasm] + D-ribose [cytoplasm]
   Genes: (Paeniclostridium_sordellii_W3026__.RAST.CDS.399 or Paeniclostridium_sordellii_W3026__.RAST.CDS.721) and Paeniclostridium_sordellii_W3026__.RAST.CDS.718 and (Paeniclostridium_sordellii_W3026__.RAST.CDS.469 or Paeniclostridium_sordellii_W3026__.RAST.CDS.720) and (Paeniclostridium_sordellii_W3026__.RAST.CDS.719 or Paeniclostridium_sordellii_W3026__.RAST.CDS.470)